Organism: Lonicera japonica
Source: MapMan bin assignment (PLAZA 5.0)

Mitochondrial dehydrogenase complex (11):
Lj3A840G128 Lj3A1046T49 Lj6C798T10 Lj9A521G32 Lj5A91G47 Lj3C1075T3 Lj6A697T24 Lj3A934G29 Lj1A1031T78 Lj6C834G7 Lj6A700T83

MapMan bin: Cellular respiration > pyruvate oxidation
Identifier: 2.2
Parent bin: Cellular respiration
Child terms with annotated genes: Cellular respiration > pyruvate oxidation > mitochondrial pyruvate dehydrogenase complex (11)
